Organism: Acetivibrio straminisolvens JCM 21531. Proteins placed by automatic annotation (unreviewed entries).

Member: D-alanine--D-alanine ligase (EC 6.3.2.4). Genes: ddl (JCM21531_2164, W4V7B1)
  2 D-alanine + ATP = D-alanyl-D-alanine + ADP + phosphate + H(+) [RHEA:11224]
Member: UDP-N-acetylmuramate dehydrogenase (EC 1.3.1.98). Genes: murB (JCM21531_1544, W4V3U0), murB (JCM21531_1543, W4V5T9)
  UDP-N-acetyl-alpha-D-muramate + NADP(+) = UDP-N-acetyl-3-O-(1-carboxyvinyl)-alpha-D-glucosamine + NADPH + H(+) [RHEA:12248]
Member: UDP-N-acetylmuramoyl-L-alanine--D-glutamate ligase (EC 6.3.2.9). Genes: murD (JCM21531_810, W4V1W7)
  UDP-N-acetyl-alpha-D-muramoyl-L-alanine + D-glutamate + ATP = UDP-N-acetyl-alpha-D-muramoyl-L-alanyl-D-glutamate + ADP + phosphate + H(+) [RHEA:16429]
Member: UDP-N-acetylglucosamine 1-carboxyvinyltransferase (EC 2.5.1.7). Genes: murA (JCM21531_617, W4V2A4), murA (JCM21531_2422, W4V6Z0)
  phosphoenolpyruvate + UDP-N-acetyl-alpha-D-glucosamine = UDP-N-acetyl-3-O-(1-carboxyvinyl)-alpha-D-glucosamine + phosphate [RHEA:18681]
Member: peptidoglycan glycosyltransferase (EC 2.4.99.28). Genes: JCM21531_3406 (W4V9H8)
  [GlcNAc-(1->4)-Mur2Ac(oyl-L-Ala-gamma-D-Glu-L-Lys-D-Ala-D-Ala)](n)-di-trans,octa-cis-undecaprenyl diphosphate + beta-D-GlcNAc-(1->4)-Mur2Ac(oyl-L-Ala-gamma-D-Glu-L-Lys-D-Ala-D-Ala)-di-trans,octa-cis-undecaprenyl diphosphate = [GlcNAc-(1->4)-Mur2Ac(oyl-L-Ala-gamma-D-Glu-L-Lys-D-Ala-D-Ala)](n+1)-di-trans,octa-cis-undecaprenyl diphosphate + di-trans,octa-cis-undecaprenyl diphosphate + H(+) [RHEA:23708]
Member: undecaprenyldiphospho-muramoylpentapeptide beta-N-acetylglucosaminyltransferase (EC 2.4.1.227). Genes: murG (JCM21531_917, W4V258)
  di-trans,octa-cis-undecaprenyl diphospho-N-acetyl-alpha-D-muramoyl-L-alanyl-D-glutamyl-meso-2,6-diaminopimeloyl-D-alanyl-D-alanine + UDP-N-acetyl-alpha-D-glucosamine = di-trans,octa-cis-undecaprenyl diphospho-[N-acetyl-alpha-D-glucosaminyl-(1->4)]-N-acetyl-alpha-D-muramoyl-L-alanyl-D-glutamyl-meso-2,6-diaminopimeloyl-D-alanyl-D-alanine + UDP + H(+) [RHEA:31227]
Member: lipid II isoglutaminyl synthase (glutamine-hydrolyzing) (EC 6.3.5.13); glutaminase (EC 3.5.1.2). Genes: gatD (JCM21531_4403, W4VC43)
  beta-D-GlcNAc-(1->4)-Mur2Ac(oyl-L-Ala-gamma-D-Glu-L-Lys-D-Ala-D-Ala)-di-trans,octa-cis-undecaprenyl diphosphate + L-glutamine + ATP + H2O = beta-D-GlcNAc-(1->4)-Mur2Ac(oyl-L-Ala-D-isoglutaminyl-L-Lys-D-Ala-D-Ala)-di-trans,octa-cis-undecaprenyl diphosphate + L-glutamate + ADP + phosphate + H(+) [RHEA:57928]
  L-glutamine + H2O = L-glutamate + NH4(+) [RHEA:15889]
Member: lipid II isoglutaminyl synthase (glutamine-hydrolyzing) (EC 6.3.5.13). Genes: murT (JCM21531_4404, W4VC36)
  beta-D-GlcNAc-(1->4)-Mur2Ac(oyl-L-Ala-gamma-D-Glu-L-Lys-D-Ala-D-Ala)-di-trans,octa-cis-undecaprenyl diphosphate + L-glutamine + ATP + H2O = beta-D-GlcNAc-(1->4)-Mur2Ac(oyl-L-Ala-D-isoglutaminyl-L-Lys-D-Ala-D-Ala)-di-trans,octa-cis-undecaprenyl diphosphate + L-glutamate + ADP + phosphate + H(+) [RHEA:57928]
  beta-D-GlcNAc-(1->4)-Mur2Ac(oyl-L-Ala-gamma-D-Glu-L-Lys-D-Ala-D-Ala)-di-trans,octa-cis-undecaprenyl diphosphate + ATP = beta-D-GlcNAc-(1->4)-Mur2Ac(oyl-L-Ala-gamma-D-O-P-Glu-L-Lys-D-Ala-D-Ala)-di-trans,octa-cis-undecaprenyl diphosphate + ADP [RHEA:59488]
  beta-D-GlcNAc-(1->4)-Mur2Ac(oyl-L-Ala-gamma-D-O-P-Glu-L-Lys-D-Ala-D-Ala)-di-trans,octa-cis-undecaprenyl diphosphate + NH4(+) = beta-D-GlcNAc-(1->4)-Mur2Ac(oyl-L-Ala-D-isoglutaminyl-L-Lys-D-Ala-D-Ala)-di-trans,octa-cis-undecaprenyl diphosphate + phosphate + H(+) [RHEA:57932]
Other members. Genes: JCM21531_1838 (W4V5E0), JCM21531_1839 (W4V5E8), murJ (JCM21531_1522, W4V5R9), JCM21531_2368 (W4V6R6), JCM21531_2795 (W4V7B7), JCM21531_2864 (W4V7Z1), JCM21531_3422 (W4V9J1), JCM21531_3605 (W4VA29)

Pathway: peptidoglycan biosynthesis (cell wall biogenesis) in Acetivibrio straminisolvens JCM 21531.
